A KEGG organism pathway
Organism: Dehalogenimonas etheniformans (Prokaryotes > Bacteria > Chloroflexota > Dehalogenimonas)
Genes are placed on KEGG's reference pathway by orthology. The organism may not use every step.
Only part of this genome's gene assignments is listed here.

## Reaction sequence 1
1) Pyruvate => (S)-2-Acetolactate. (S)-2-Acetolactate + CO2 <=> 2 Pyruvate (R00226, EC 2.2.1.6). Catalysed by acetolactate synthase I/II/III large subunit: ilvB (HX448_05240); acetolactate synthase I/III small subunit: ilvN (HX448_05245).
2) (S)-2-Acetolactate <=> 3-Hydroxy-3-methyl-2-oxobutanoic acid (R05071, EC 1.1.1.86). Catalysed by ketol-acid reductoisomerase: ilvC (HX448_05250).
3) 3-Hydroxy-3-methyl-2-oxobutanoic acid <=> (R)-2,3-Dihydroxy-3-methylbutanoate. (R)-2,3-Dihydroxy-3-methylbutanoate + NADP+ <=> 3-Hydroxy-3-methyl-2-oxobutanoic acid + NADPH + H+ (R04440, EC 1.1.1.86). Catalysed by ketol-acid reductoisomerase: ilvC.
Alternative to steps 2-3: (S)-2-Acetolactate => (R)-2,3-Dihydroxy-3-methylbutanoate. (R)-2,3-Dihydroxy-3-methylbutanoate + NADP+ <=> (S)-2-Acetolactate + NADPH + H+ (R04439, EC 1.1.1.86). Catalysed by ketol-acid reductoisomerase: ilvC.
4) (R)-2,3-Dihydroxy-3-methylbutanoate => 3-Methyl-2-oxobutanoic acid. (R)-2,3-Dihydroxy-3-methylbutanoate <=> 3-Methyl-2-oxobutanoic acid + H2O (R04441, EC 4.2.1.9). Catalysed by dihydroxy-acid dehydratase: ilvD (HX448_05235).
5) 3-Methyl-2-oxobutanoic acid => L-Valine. L-Valine + 2-Oxoglutarate <=> 3-Methyl-2-oxobutanoic acid + L-Glutamate (R01214, EC 2.6.1.42). Catalysed by branched-chain amino acid aminotransferase: HX448_01750.
6) New starting compound: 2-Oxobutanoate => (S)-2-Aceto-2-hydroxybutanoate. Pyruvate + 2-Oxobutanoate <=> (S)-2-Aceto-2-hydroxybutanoate + CO2 (R08648, EC 2.2.1.6). Catalysed by acetolactate synthase I/II/III large subunit: ilvB; acetolactate synthase I/III small subunit: ilvN.
7) (S)-2-Aceto-2-hydroxybutanoate <=> (R)-3-Hydroxy-3-methyl-2-oxopentanoate (R05069, EC 1.1.1.86). Catalysed by ketol-acid reductoisomerase: ilvC.
8) (R)-3-Hydroxy-3-methyl-2-oxopentanoate <=> (R)-2,3-Dihydroxy-3-methylpentanoate. (R)-2,3-Dihydroxy-3-methylpentanoate + NADP+ <=> (R)-3-Hydroxy-3-methyl-2-oxopentanoate + NADPH + H+ (R05068, EC 1.1.1.86). Catalysed by ketol-acid reductoisomerase: ilvC.
9) (R)-2,3-Dihydroxy-3-methylpentanoate => (S)-3-Methyl-2-oxopentanoic acid. (R)-2,3-Dihydroxy-3-methylpentanoate <=> (S)-3-Methyl-2-oxopentanoic acid + H2O (R05070, EC 4.2.1.9). Catalysed by dihydroxy-acid dehydratase: ilvD.
10) (S)-3-Methyl-2-oxopentanoic acid => L-Isoleucine. L-Isoleucine + 2-Oxoglutarate <=> (S)-3-Methyl-2-oxopentanoic acid + L-Glutamate (R02199, EC 2.6.1.42). Catalysed by branched-chain amino acid aminotransferase: HX448_01750.

## Reaction sequence 2
1) 3-Methyl-2-oxobutanoic acid + Acetyl-CoA => alpha-Isopropylmalate. alpha-Isopropylmalate + CoA <=> Acetyl-CoA + 3-Methyl-2-oxobutanoic acid + H2O (R01213, EC 2.3.3.13). Catalysed by 2-isopropylmalate synthase: HX448_05255, HX448_05280.
2) alpha-Isopropylmalate <=> (2R,3S)-3-Isopropylmalate. alpha-Isopropylmalate <=> 2-Isopropylmaleate + H2O (R03968, EC 4.2.1.33). Catalysed by 3-isopropylmalate/(R)-2-methylmalate dehydratase large subunit: leuC (HX448_05265), HX448_07775; 3-isopropylmalate/(R)-2-methylmalate dehydratase small subunit: leuD (HX448_05270), HX448_07770. Then: (2R,3S)-3-Isopropylmalate <=> 2-Isopropylmaleate + H2O (R04001, EC 4.2.1.33). Catalysed by 3-isopropylmalate/(R)-2-methylmalate dehydratase large subunit: leuC, HX448_07775; 3-isopropylmalate/(R)-2-methylmalate dehydratase small subunit: leuD, HX448_07770.
3) (2R,3S)-3-Isopropylmalate => 4-Methyl-2-oxopentanoate. (2R,3S)-3-Isopropylmalate + NAD+ <=> (2S)-2-Isopropyl-3-oxosuccinate + NADH + H+ (R04426, EC 1.1.1.85). Catalysed by 3-isopropylmalate dehydrogenase: leuB (HX448_05275). Then: 4-Methyl-2-oxopentanoate + CO2 <=> (2S)-2-Isopropyl-3-oxosuccinate (R01652). Non-enzymatic.

## Reaction sequence 3 (genes listed for only part of it)
1) Pyruvate => (R)-2-Methylmalate. Reaction R07399.
2) (R)-2-Methylmalate => 2-Methylmaleate. (R)-2-Methylmalate <=> 2-Methylmaleate + H2O (R03896, EC 4.2.1.35). Catalysed by 3-isopropylmalate/(R)-2-methylmalate dehydratase large subunit: leuC, HX448_07775; 3-isopropylmalate/(R)-2-methylmalate dehydratase small subunit: leuD, HX448_07770.
3) 2-Methylmaleate => D-erythro-3-Methylmalate. 2-Methylmaleate + H2O <=> D-erythro-3-Methylmalate (R03898, EC 4.2.1.35). Catalysed by 3-isopropylmalate/(R)-2-methylmalate dehydratase large subunit: leuC, HX448_07775; 3-isopropylmalate/(R)-2-methylmalate dehydratase small subunit: leuD, HX448_07770.
4) D-erythro-3-Methylmalate => 2-Oxobutanoate. 2-Oxobutanoate + CO2 + NADH + H+ <=> D-erythro-3-Methylmalate + NAD+ (R00994, EC 1.1.1.85). Catalysed by 3-isopropylmalate dehydrogenase: leuB.

## Further reactions
L-Leucine <=> 4-Methyl-2-oxopentanoate. L-Leucine + 2-Oxoglutarate <=> 4-Methyl-2-oxopentanoate + L-Glutamate (R01090, EC 2.6.1.42). Catalysed by branched-chain amino acid aminotransferase: HX448_01750.

Name of this pathway: Valine, leucine and isoleucine biosynthesis - Dehalogenimonas etheniformans
KEGG pathway deth00290
Class: Metabolism > Amino acid metabolism

## Modules complete in this genome
Valine/isoleucine biosynthesis, pyruvate => valine / 2-oxobutanoate => isoleucine (M00019)
Leucine biosynthesis, 2-oxoisovalerate => 2-oxoisocaproate (M00432)
